One subsystem of AGORA2 Acinetobacter pittii IEC338SC, a genome-scale metabolic model of Acinetobacter pittii IEC338SC, version 2.01: 131 reactions and 32 genes (part 2 of 2).

69. 8-methyl-3-hydroxy-decanoyl-ACP hydro-lyase, EC 4.2.1.59
   8-methyl-3-hydroxy-decanoyl-ACP => 8-methyl-trans-dec-2-enoyl-ACP + H2O  (cytosol)

70. 8-methyl-trans-dec-2-enoyl-ACPNAD+ oxidoreductase (A-specific), EC 1.3.1.9
   8-methyl-trans-dec-2-enoyl-ACP + H+ + NADH => 8-methyl-decanoyl-ACP + NAD+  (cytosol)
   Genes: Acinetobacter_pittii_IEC338SC__.RAST.CDS.976

71. 8-methyl-decanoyl-ACPmalonyl-[acyl-carrier-protein] C-acyltransferase (decarboxylating), EC 2.3.1.41
   8-methyl-decanoyl-ACP + H+ + Malonyl-[acyl-carrier protein] => 10-methyl-3-oxo-dodecanoyl-ACP + acyl carrier protein + CO2  (cytosol)
   Genes: Acinetobacter_pittii_IEC338SC__.RAST.CDS.1620 and unknown gene

72. 10-methyl-3-oxo-dodecanoyl-ACPNADP+ oxidoreductase, EC 1.1.1.100
   10-methyl-3-oxo-dodecanoyl-ACP + H+ + NADPH <=> 10-methyl-3-hydroxy-dodecanoyl-ACP + NADP+  (cytosol)
   Genes: Acinetobacter_pittii_IEC338SC__.RAST.CDS.1022 or Acinetobacter_pittii_IEC338SC__.RAST.CDS.1366 or Acinetobacter_pittii_IEC338SC__.RAST.CDS.1909 or Acinetobacter_pittii_IEC338SC__.RAST.CDS.254 or Acinetobacter_pittii_IEC338SC__.RAST.CDS.2313 or Acinetobacter_pittii_IEC338SC__.RAST.CDS.2722 or Acinetobacter_pittii_IEC338SC__.RAST.CDS.2451 or Acinetobacter_pittii_IEC338SC__.RAST.CDS.1207 or Acinetobacter_pittii_IEC338SC__.RAST.CDS.2405 or Acinetobacter_pittii_IEC338SC__.RAST.CDS.3490

73. 10-methyl-3-hydroxy-dodecanoyl-ACP hydro-lyase, EC 4.2.1.59
   10-methyl-3-hydroxy-dodecanoyl-ACP => 10-methyl-trans-dodec-2-enoyl-ACP + H2O  (cytosol)

74. 10-methyl-trans-dodec-2-enoyl-ACPNAD+ oxidoreductase (A-specific), EC 1.3.1.9
   10-methyl-trans-dodec-2-enoyl-ACP + H+ + NADH => 10-methyl-dodecanoyl-ACP + NAD+  (cytosol)
   Genes: Acinetobacter_pittii_IEC338SC__.RAST.CDS.976

75. 4-methyl-pentanoyl-ACPmalonyl-[acyl-carrier-protein] C-acyltransferase (decarboxylating), EC 2.3.1.41
   4-methyl-pentanoyl-ACP + H+ + Malonyl-[acyl-carrier protein] => 6-methyl-3-oxo-heptanoyl-ACP + acyl carrier protein + CO2  (cytosol)
   Genes: Acinetobacter_pittii_IEC338SC__.RAST.CDS.1620 and unknown gene

76. 6-methyl-3-oxo-heptanoyl-ACPNADP+ oxidoreductase, EC 1.1.1.100
   6-methyl-3-oxo-heptanoyl-ACP + H+ + NADPH <=> 6-methyl-3-hydroxy-heptanoyl-ACP + NADP+  (cytosol)
   Genes: Acinetobacter_pittii_IEC338SC__.RAST.CDS.2451 or Acinetobacter_pittii_IEC338SC__.RAST.CDS.2722 or Acinetobacter_pittii_IEC338SC__.RAST.CDS.1207 or Acinetobacter_pittii_IEC338SC__.RAST.CDS.2405 or Acinetobacter_pittii_IEC338SC__.RAST.CDS.3490 or Acinetobacter_pittii_IEC338SC__.RAST.CDS.1366 or Acinetobacter_pittii_IEC338SC__.RAST.CDS.1022 or Acinetobacter_pittii_IEC338SC__.RAST.CDS.1909 or Acinetobacter_pittii_IEC338SC__.RAST.CDS.254 or Acinetobacter_pittii_IEC338SC__.RAST.CDS.2313

77. 3-oxoacyl-[acyl-carrier-protein] synthase (n-C6:0), EC 2.3.1.41
   Butyryl-ACP (n-C4:0ACP) + H+ + Malonyl-[acyl-carrier protein] => 3-Oxohexanoyl-[acyl-carrier protein] + acyl carrier protein + CO2  (cytosol)
   Genes: (unknown gene and Acinetobacter_pittii_IEC338SC__.RAST.CDS.1620) or (Acinetobacter_pittii_IEC338SC__.RAST.CDS.1243 or Acinetobacter_pittii_IEC338SC__.RAST.CDS.543)

78. 3-oxoacyl-[acyl-carrier-protein] reductase (n-C6:0), EC 1.1.1.100
   3-Oxohexanoyl-[acyl-carrier protein] + H+ + NADPH <=> (R)-3-Hydroxyhexanoyl-[acyl-carrier protein] + NADP+  (cytosol)
   Genes: Acinetobacter_pittii_IEC338SC__.RAST.CDS.254 or Acinetobacter_pittii_IEC338SC__.RAST.CDS.2313 or Acinetobacter_pittii_IEC338SC__.RAST.CDS.1022 or Acinetobacter_pittii_IEC338SC__.RAST.CDS.1366 or Acinetobacter_pittii_IEC338SC__.RAST.CDS.1909 or Acinetobacter_pittii_IEC338SC__.RAST.CDS.2405 or Acinetobacter_pittii_IEC338SC__.RAST.CDS.3490 or Acinetobacter_pittii_IEC338SC__.RAST.CDS.2722 or Acinetobacter_pittii_IEC338SC__.RAST.CDS.2451 or Acinetobacter_pittii_IEC338SC__.RAST.CDS.1207

79. 3-hydroxyacyl-[acyl-carrier-protein] dehydratase (n-C6:0), EC 4.2.1.59
   (R)-3-Hydroxyhexanoyl-[acyl-carrier protein] => H2O + trans-Hex-2-enoyl-[acyl-carrier protein]  (cytosol)

80. enoyl-[acyl-carrier-protein] reductase (NADH) (n-C6:0), EC 1.3.1.9
   H+ + NADH + trans-Hex-2-enoyl-[acyl-carrier protein] => Hexanoyl-ACP (n-C6:0ACP) + NAD+  (cytosol)
   Genes: Acinetobacter_pittii_IEC338SC__.RAST.CDS.976

81. 3-oxoacyl-[acyl-carrier-protein] synthase (n-C8:0), EC 2.3.1.41
   H+ + Hexanoyl-ACP (n-C6:0ACP) + Malonyl-[acyl-carrier protein] => 3-Oxooctanoyl-[acyl-carrier protein] + acyl carrier protein + CO2  (cytosol)
   Genes: (Acinetobacter_pittii_IEC338SC__.RAST.CDS.1620 and unknown gene) or (Acinetobacter_pittii_IEC338SC__.RAST.CDS.1243 or Acinetobacter_pittii_IEC338SC__.RAST.CDS.543)

82. 3-oxoacyl-[acyl-carrier-protein] reductase (n-C8:0), EC 1.1.1.100
   3-Oxooctanoyl-[acyl-carrier protein] + H+ + NADPH <=> (R)-3-Hydroxyoctanoyl-[acyl-carrier protein] + NADP+  (cytosol)
   Genes: Acinetobacter_pittii_IEC338SC__.RAST.CDS.2722 or Acinetobacter_pittii_IEC338SC__.RAST.CDS.2451 or Acinetobacter_pittii_IEC338SC__.RAST.CDS.1207 or Acinetobacter_pittii_IEC338SC__.RAST.CDS.2405 or Acinetobacter_pittii_IEC338SC__.RAST.CDS.3490 or Acinetobacter_pittii_IEC338SC__.RAST.CDS.1022 or Acinetobacter_pittii_IEC338SC__.RAST.CDS.1366 or Acinetobacter_pittii_IEC338SC__.RAST.CDS.1909 or Acinetobacter_pittii_IEC338SC__.RAST.CDS.254 or Acinetobacter_pittii_IEC338SC__.RAST.CDS.2313

83. 3-hydroxyacyl-[acyl-carrier-protein] dehydratase (n-C8:0), EC 4.2.1.59
   (R)-3-Hydroxyoctanoyl-[acyl-carrier protein] => H2O + trans-Oct-2-enoyl-[acyl-carrier protein]  (cytosol)

84. enoyl-[acyl-carrier-protein] reductase (NADH) (n-C8:0), EC 1.3.1.9
   H+ + NADH + trans-Oct-2-enoyl-[acyl-carrier protein] => NAD+ + Octanoyl-ACP (n-C8:0ACP)  (cytosol)
   Genes: Acinetobacter_pittii_IEC338SC__.RAST.CDS.976

85. 6-methyl-heptanoyl-ACPmalonyl-[acyl-carrier-protein] C-acyltransferase (decarboxylating), EC 2.3.1.41
   6-methyl-heptanoyl-ACP + H+ + Malonyl-[acyl-carrier protein] => 8-methyl-3-oxo-nonanoyl-ACP + acyl carrier protein + CO2  (cytosol)
   Genes: Acinetobacter_pittii_IEC338SC__.RAST.CDS.1620 and unknown gene

86. 8-methyl-3-oxo-nonanoyl-ACPNADP+ oxidoreductase, EC 1.1.1.100
   8-methyl-3-oxo-nonanoyl-ACP + H+ + NADPH <=> 8-methyl-3-hydroxy-nonanoyl-ACP + NADP+  (cytosol)
   Genes: Acinetobacter_pittii_IEC338SC__.RAST.CDS.3490 or Acinetobacter_pittii_IEC338SC__.RAST.CDS.2405 or Acinetobacter_pittii_IEC338SC__.RAST.CDS.2722 or Acinetobacter_pittii_IEC338SC__.RAST.CDS.2451 or Acinetobacter_pittii_IEC338SC__.RAST.CDS.1207 or Acinetobacter_pittii_IEC338SC__.RAST.CDS.2313 or Acinetobacter_pittii_IEC338SC__.RAST.CDS.254 or Acinetobacter_pittii_IEC338SC__.RAST.CDS.1022 or Acinetobacter_pittii_IEC338SC__.RAST.CDS.1366 or Acinetobacter_pittii_IEC338SC__.RAST.CDS.1909

87. 8-methyl-nonanoyl-ACPmalonyl-[acyl-carrier-protein] C-acyltransferase (decarboxylating), EC 2.3.1.41
   8-methyl-nonanoyl-ACP + H+ + Malonyl-[acyl-carrier protein] => 10-methyl-3-oxo-undecanoyl-ACP + acyl carrier protein + CO2  (cytosol)
   Genes: Acinetobacter_pittii_IEC338SC__.RAST.CDS.1620 and unknown gene

88. 10-methyl-3-oxo-undecanoyl-ACPNADP+ oxidoreductase, EC 1.1.1.100
   10-methyl-3-oxo-undecanoyl-ACP + H+ + NADPH <=> 10-methyl-3-hydroxy-undecanoyl-ACP + NADP+  (cytosol)
   Genes: Acinetobacter_pittii_IEC338SC__.RAST.CDS.2313 or Acinetobacter_pittii_IEC338SC__.RAST.CDS.254 or Acinetobacter_pittii_IEC338SC__.RAST.CDS.1909 or Acinetobacter_pittii_IEC338SC__.RAST.CDS.1022 or Acinetobacter_pittii_IEC338SC__.RAST.CDS.1366 or Acinetobacter_pittii_IEC338SC__.RAST.CDS.3490 or Acinetobacter_pittii_IEC338SC__.RAST.CDS.2405 or Acinetobacter_pittii_IEC338SC__.RAST.CDS.1207 or Acinetobacter_pittii_IEC338SC__.RAST.CDS.2722 or Acinetobacter_pittii_IEC338SC__.RAST.CDS.2451

89. beta-ketoacyl-ACP synthase, EC 2.3.1.41
   Acetyl-ACP + H+ + Malonyl-[acyl-carrier protein] => acyl carrier protein + Acetoacetyl-ACP + CO2  (cytosol)
   Genes: (Acinetobacter_pittii_IEC338SC__.RAST.CDS.1620 and unknown gene) or (Acinetobacter_pittii_IEC338SC__.RAST.CDS.1243 or Acinetobacter_pittii_IEC338SC__.RAST.CDS.543)

90. 3-oxoacyl-[acyl-carrier-protein] reductase (n-C4:0), EC 1.1.1.100
   Acetoacetyl-ACP + H+ + NADPH <=> (3R)-3-Hydroxyacyl-[acyl-carrier protein] + NADP+  (cytosol)
   Genes: Acinetobacter_pittii_IEC338SC__.RAST.CDS.254 or Acinetobacter_pittii_IEC338SC__.RAST.CDS.2313 or Acinetobacter_pittii_IEC338SC__.RAST.CDS.1909 or Acinetobacter_pittii_IEC338SC__.RAST.CDS.1366 or Acinetobacter_pittii_IEC338SC__.RAST.CDS.1022 or Acinetobacter_pittii_IEC338SC__.RAST.CDS.3490 or Acinetobacter_pittii_IEC338SC__.RAST.CDS.2405 or Acinetobacter_pittii_IEC338SC__.RAST.CDS.1207 or Acinetobacter_pittii_IEC338SC__.RAST.CDS.2451 or Acinetobacter_pittii_IEC338SC__.RAST.CDS.2722

91. 3-hydroxyacyl-[acyl-carrier-protein] dehydratase (n-C4:0), EC 4.2.1.59
   (3R)-3-Hydroxyacyl-[acyl-carrier protein] => But-2-enoyl-[acyl-carrier protein] + H2O  (cytosol)

92. enoyl-[acyl-carrier-protein] reductase (NADH) (n-C4:0), EC 1.3.1.9
   But-2-enoyl-[acyl-carrier protein] + H+ + NADH => Butyryl-ACP (n-C4:0ACP) + NAD+  (cytosol)
   Genes: Acinetobacter_pittii_IEC338SC__.RAST.CDS.976

93. 12-methyl-trans-tridec-2-enoyl-ACPNAD+ oxidoreductase (A-specific), EC 1.3.1.9
   12-methyl-trans-tridec-2-enoyl-ACP + H+ + NADH => 12-methyl-tridecanoyl-ACP + NAD+  (cytosol)
   Genes: Acinetobacter_pittii_IEC338SC__.RAST.CDS.976

94. 14-methyl-trans-pentadec-2-enoyl-ACPNAD+ oxidoreductase (A-specific), EC 1.3.1.9
   14-methyl-trans-pentadec-2-enoyl-ACP + H+ + NADH => 14-methyl-pentadecanoyl-ACP + NAD+  (cytosol)
   Genes: Acinetobacter_pittii_IEC338SC__.RAST.CDS.976

95. enoyl-[acyl-carrier-protein] reductase (NADH) (n-C16:0), EC 1.3.1.9
   H+ + NADH + trans-Hexadec-2-enoyl-[acyl-carrier protein] => NAD+ + Palmitoyl-ACP (n-C16:0ACP)  (cytosol)
   Genes: Acinetobacter_pittii_IEC338SC__.RAST.CDS.976

96. 4-methyl-trans-pent-2-enoyl-ACPNAD+ oxidoreductase (A-specific), EC 1.3.1.9
   4-methyl-trans-pent-2-enoyl-ACP + H+ + NADH => 4-methyl-pentanoyl-ACP + NAD+  (cytosol)
   Genes: Acinetobacter_pittii_IEC338SC__.RAST.CDS.976

97. 6-methyl-trans-hept-2-enoyl-ACPNAD+ oxidoreductase (A-specific), EC 1.3.1.9
   6-methyl-trans-hept-2-enoyl-ACP + H+ + NADH => 6-methyl-heptanoyl-ACP + NAD+  (cytosol)
   Genes: Acinetobacter_pittii_IEC338SC__.RAST.CDS.976

98. 8-methyl-trans-non-2-enoyl-ACPNAD+ oxidoreductase (A-specific), EC 1.3.1.9
   8-methyl-trans-non-2-enoyl-ACP + H+ + NADH => 8-methyl-nonanoyl-ACP + NAD+  (cytosol)
   Genes: Acinetobacter_pittii_IEC338SC__.RAST.CDS.976

99. 3-hydroxyacyl-CoA dehydratase (3-hydroxyisobutyryl-CoA), EC 4.2.1.17
   2-Methylprop-2-enoyl-CoA + H2O => (S)-3-Hydroxyisobutyryl-CoA  (cytosol)
   Genes: Acinetobacter_pittii_IEC338SC__.RAST.CDS.1012 or Acinetobacter_pittii_IEC338SC__.RAST.CDS.749 or Acinetobacter_pittii_IEC338SC__.RAST.CDS.570 or Acinetobacter_pittii_IEC338SC__.RAST.CDS.1353 or Acinetobacter_pittii_IEC338SC__.RAST.CDS.3325 or Acinetobacter_pittii_IEC338SC__.RAST.CDS.1869

100. 2-Methylprop-2-enoyl-CoA (2-Methylbut-2-enoyl-CoA), EC 4.2.1.17
   2-methylcrotonoyl-CoA(4-) + H2O <=> (2S,3S)-3-hydroxy-2-methylbutanoyl-CoA(4-)  (cytosol)
   Genes: (Acinetobacter_pittii_IEC338SC__.RAST.CDS.1012 or Acinetobacter_pittii_IEC338SC__.RAST.CDS.570 or Acinetobacter_pittii_IEC338SC__.RAST.CDS.749 or Acinetobacter_pittii_IEC338SC__.RAST.CDS.1353 or Acinetobacter_pittii_IEC338SC__.RAST.CDS.1869 or Acinetobacter_pittii_IEC338SC__.RAST.CDS.3325) or Acinetobacter_pittii_IEC338SC__.RAST.CDS.3616

101. 3-hydroxyacyl-CoA dehydrogenase (2-Methylacetoacetyl-CoA), EC 1.1.1.35
   (2S,3S)-3-hydroxy-2-methylbutanoyl-CoA(4-) + NAD+ <=> 2-methylacetoacetyl-CoA(4-) + H+ + NADH  (cytosol)
   Genes: Acinetobacter_pittii_IEC338SC__.RAST.CDS.3616 and (Acinetobacter_pittii_IEC338SC__.RAST.CDS.3616 or Acinetobacter_pittii_IEC338SC__.RAST.CDS.2825 or Acinetobacter_pittii_IEC338SC__.RAST.CDS.749 or Acinetobacter_pittii_IEC338SC__.RAST.CDS.1774 or Acinetobacter_pittii_IEC338SC__.RAST.CDS.1874)

102. Fatty-Acid- Coenzyme A Ligase (Tetradecanoate), EC 6.2.1.3
   ATP + CoA + tetradecanoate (n-C14:0) => AMP + Diphosphate + Tetradecanoyl-CoA (n-C14:0CoA)  (cytosol)
   Genes: Acinetobacter_pittii_IEC338SC__.RAST.CDS.576 or Acinetobacter_pittii_IEC338SC__.RAST.CDS.1894 or Acinetobacter_pittii_IEC338SC__.RAST.CDS.657 or Acinetobacter_pittii_IEC338SC__.RAST.CDS.841 or Acinetobacter_pittii_IEC338SC__.RAST.CDS.2400

103. C160 Fatty Acid Activation, EC 6.2.1.3
   ATP + CoA + Hexadecanoate (n-C16:0) => AMP + Palmitoyl-CoA (n-C16:0CoA) + Diphosphate  (cytosol)
   Genes: Acinetobacter_pittii_IEC338SC__.RAST.CDS.1894 or Acinetobacter_pittii_IEC338SC__.RAST.CDS.576 or Acinetobacter_pittii_IEC338SC__.RAST.CDS.657 or Acinetobacter_pittii_IEC338SC__.RAST.CDS.841 or Acinetobacter_pittii_IEC338SC__.RAST.CDS.2400

104. Fatty-Acid- Coenzyme A Ligase (Hexadecenoate)
   ATP + CoA + Hexadecenoate (n-C16:1) <=> AMP + Hexadecenoyl-CoA (n-C16:1CoA) + Diphosphate  (cytosol)
   Genes: Acinetobacter_pittii_IEC338SC__.RAST.CDS.2400 or Acinetobacter_pittii_IEC338SC__.RAST.CDS.657 or Acinetobacter_pittii_IEC338SC__.RAST.CDS.841 or Acinetobacter_pittii_IEC338SC__.RAST.CDS.1894 or Acinetobacter_pittii_IEC338SC__.RAST.CDS.576

105. C180 Fatty Acid Activation, EC 6.2.1.3
   ATP + CoA + octadecanoate (n-C18:0) => AMP + Diphosphate + Stearoyl-CoA (n-C18:0CoA)  (cytosol)
   Genes: Acinetobacter_pittii_IEC338SC__.RAST.CDS.657 or Acinetobacter_pittii_IEC338SC__.RAST.CDS.841 or Acinetobacter_pittii_IEC338SC__.RAST.CDS.1894 or Acinetobacter_pittii_IEC338SC__.RAST.CDS.576 or Acinetobacter_pittii_IEC338SC__.RAST.CDS.2400

106. C181 Fatty Acid Activation, EC 6.2.1.3
   ATP + CoA + octadecenoate (n-C18:1) => AMP + Octadecenoyl-CoA (n-C18:1CoA) + Diphosphate  (cytosol)
   Genes: Acinetobacter_pittii_IEC338SC__.RAST.CDS.576 or Acinetobacter_pittii_IEC338SC__.RAST.CDS.1894 or Acinetobacter_pittii_IEC338SC__.RAST.CDS.841 or Acinetobacter_pittii_IEC338SC__.RAST.CDS.657 or Acinetobacter_pittii_IEC338SC__.RAST.CDS.2400

107. fatty-acid--CoA ligase (ANTEISO15), EC 6.2.1.3
   ATP + CoA + Fatty acid (Anteiso-C15:0) <=> fa4coa,Anteiso-C15:0 CoA Anteisopentadecanoyl-CoA + AMP + Diphosphate  (cytosol)
   Genes: Acinetobacter_pittii_IEC338SC__.RAST.CDS.2400 or Acinetobacter_pittii_IEC338SC__.RAST.CDS.841 or Acinetobacter_pittii_IEC338SC__.RAST.CDS.657 or Acinetobacter_pittii_IEC338SC__.RAST.CDS.576 or Acinetobacter_pittii_IEC338SC__.RAST.CDS.1894

108. fatty-acid--CoA ligase (ANTEISO17), EC 6.2.1.3
   ATP + CoA + Fatty acid (Anteiso-C17:0) <=> fa12coa,Anteiso-C17:0 CoA Anteisoheptadecanoyl-CoA + AMP + Diphosphate  (cytosol)
   Genes: Acinetobacter_pittii_IEC338SC__.RAST.CDS.576 or Acinetobacter_pittii_IEC338SC__.RAST.CDS.1894 or Acinetobacter_pittii_IEC338SC__.RAST.CDS.841 or Acinetobacter_pittii_IEC338SC__.RAST.CDS.657 or Acinetobacter_pittii_IEC338SC__.RAST.CDS.2400

109. fatty-acid--CoA ligase (ISO14), EC 6.2.1.3
   ATP + CoA + Fatty acid (Iso-C14:0) <=> AMP + fa1coa,Iso-C14:0 CoA Isotetradecanoyl-CoA + Diphosphate  (cytosol)
   Genes: Acinetobacter_pittii_IEC338SC__.RAST.CDS.657 or Acinetobacter_pittii_IEC338SC__.RAST.CDS.841 or Acinetobacter_pittii_IEC338SC__.RAST.CDS.576 or Acinetobacter_pittii_IEC338SC__.RAST.CDS.1894 or Acinetobacter_pittii_IEC338SC__.RAST.CDS.2400

110. fatty-acid--CoA ligase (ISO15), EC 6.2.1.3
   ATP + CoA + Fatty acid (Iso-C15:0) <=> AMP + fa3coa,Iso-C15:0 CoA Isopentadecanoyl-CoA + Diphosphate  (cytosol)
   Genes: Acinetobacter_pittii_IEC338SC__.RAST.CDS.576 or Acinetobacter_pittii_IEC338SC__.RAST.CDS.1894 or Acinetobacter_pittii_IEC338SC__.RAST.CDS.657 or Acinetobacter_pittii_IEC338SC__.RAST.CDS.841 or Acinetobacter_pittii_IEC338SC__.RAST.CDS.2400

111. fatty-acid--CoA ligase (ISO16), EC 6.2.1.3
   ATP + CoA + Fatty acid (iso-C16:0) <=> AMP + fa6coa,Iso-C16:0 CoA Isohexadecanoyl-CoA + Diphosphate  (cytosol)
   Genes: Acinetobacter_pittii_IEC338SC__.RAST.CDS.1894 or Acinetobacter_pittii_IEC338SC__.RAST.CDS.576 or Acinetobacter_pittii_IEC338SC__.RAST.CDS.841 or Acinetobacter_pittii_IEC338SC__.RAST.CDS.657 or Acinetobacter_pittii_IEC338SC__.RAST.CDS.2400

112. fatty-acid--CoA ligase (ISO17), EC 6.2.1.3
   ATP + CoA + Fatty acid (Iso-C17:0) <=> AMP + fa11coa, Iso-C17:0 CoA Isoheptadecanoyl-CoA + Diphosphate  (cytosol)
   Genes: Acinetobacter_pittii_IEC338SC__.RAST.CDS.1894 or Acinetobacter_pittii_IEC338SC__.RAST.CDS.576 or Acinetobacter_pittii_IEC338SC__.RAST.CDS.657 or Acinetobacter_pittii_IEC338SC__.RAST.CDS.841 or Acinetobacter_pittii_IEC338SC__.RAST.CDS.2400

113. 3-hydroxyacyl-CoA dehydrogenase (acetoacetyl-CoA), EC 1.1.1.35
   Acetoacetyl-CoA + H+ + NADH <=> (S)-3-hydroxybutanoyl-CoA(4-) + NAD+  (cytosol)
   Genes: Acinetobacter_pittii_IEC338SC__.RAST.CDS.3616 and (Acinetobacter_pittii_IEC338SC__.RAST.CDS.749 or Acinetobacter_pittii_IEC338SC__.RAST.CDS.3616 or Acinetobacter_pittii_IEC338SC__.RAST.CDS.2825 or Acinetobacter_pittii_IEC338SC__.RAST.CDS.1874 or Acinetobacter_pittii_IEC338SC__.RAST.CDS.1774)

114. 3-hydroxyacyl-CoA dehydratase (3-hydroxybutanoyl-CoA), EC 4.2.1.17
   (S)-3-hydroxybutanoyl-CoA(4-) <=> crotonoyl-CoA(4-) + H2O  (cytosol)
   Genes: Acinetobacter_pittii_IEC338SC__.RAST.CDS.1012 or Acinetobacter_pittii_IEC338SC__.RAST.CDS.570 or Acinetobacter_pittii_IEC338SC__.RAST.CDS.749 or Acinetobacter_pittii_IEC338SC__.RAST.CDS.1353 or Acinetobacter_pittii_IEC338SC__.RAST.CDS.3325 or Acinetobacter_pittii_IEC338SC__.RAST.CDS.1869

115. 3-hydroxyacyl-CoA dehydrogenase (3-oxohexanoyl-CoA), EC 1.1.1.35
   3-Oxohexanoyl-CoA + H+ + NADH <=> (S)-3-Hydroxyhexanoyl-CoA + NAD+  (cytosol)
   Genes: Acinetobacter_pittii_IEC338SC__.RAST.CDS.3616 and (Acinetobacter_pittii_IEC338SC__.RAST.CDS.749 or Acinetobacter_pittii_IEC338SC__.RAST.CDS.2825 or Acinetobacter_pittii_IEC338SC__.RAST.CDS.3616 or Acinetobacter_pittii_IEC338SC__.RAST.CDS.1874 or Acinetobacter_pittii_IEC338SC__.RAST.CDS.1774)

116. 3-hydroxyacyl-CoA dehydrogenase (3-oxooctanoyl-CoA), EC 1.1.1.35
   3-Oxooctanoyl-CoA + H+ + NADH <=> (S)-3-Hydroxyoctanoyl-CoA + NAD+  (cytosol)
   Genes: Acinetobacter_pittii_IEC338SC__.RAST.CDS.3616 and (Acinetobacter_pittii_IEC338SC__.RAST.CDS.1774 or Acinetobacter_pittii_IEC338SC__.RAST.CDS.1874 or Acinetobacter_pittii_IEC338SC__.RAST.CDS.2825 or Acinetobacter_pittii_IEC338SC__.RAST.CDS.3616 or Acinetobacter_pittii_IEC338SC__.RAST.CDS.749)

117. 3-hydroxyacyl-CoA dehydratase (3-hydroxyoctanoyl-CoA), EC 4.2.1.17
   (S)-3-Hydroxyoctanoyl-CoA <=> H2O + trans-Oct-2-enoyl-CoA  (cytosol)
   Genes: Acinetobacter_pittii_IEC338SC__.RAST.CDS.1012 or Acinetobacter_pittii_IEC338SC__.RAST.CDS.570 or Acinetobacter_pittii_IEC338SC__.RAST.CDS.749 or Acinetobacter_pittii_IEC338SC__.RAST.CDS.1353 or Acinetobacter_pittii_IEC338SC__.RAST.CDS.3325 or Acinetobacter_pittii_IEC338SC__.RAST.CDS.1869

118. acyl-CoA dehydrogenase (octanoyl-CoA), reversed, EC 1.3.8.7, 1.3.8.8
   H+ + NADH + trans-Oct-2-enoyl-CoA => NAD+ + Octanoyl-CoA (n-C8:0CoA)  (cytosol)
   Genes: Acinetobacter_pittii_IEC338SC__.RAST.CDS.2464 or Acinetobacter_pittii_IEC338SC__.RAST.CDS.3726 or Acinetobacter_pittii_IEC338SC__.RAST.CDS.577

119. 3-hydroxyacyl-CoA dehydrogenase (3-oxodecanoyl-CoA), EC 1.1.1.35
   3-Oxodecanoyl-CoA + H+ + NADH <=> (S)-3-Hydroxydecanoyl-CoA + NAD+  (cytosol)
   Genes: Acinetobacter_pittii_IEC338SC__.RAST.CDS.3616 and (Acinetobacter_pittii_IEC338SC__.RAST.CDS.749 or Acinetobacter_pittii_IEC338SC__.RAST.CDS.2825 or Acinetobacter_pittii_IEC338SC__.RAST.CDS.3616 or Acinetobacter_pittii_IEC338SC__.RAST.CDS.1874 or Acinetobacter_pittii_IEC338SC__.RAST.CDS.1774)

120. 3-hydroxyacyl-CoA dehydratase (3-hydroxydecanoyl-CoA), EC 4.2.1.17
   (S)-3-Hydroxydecanoyl-CoA <=> trans-Dec-2-enoyl-CoA + H2O  (cytosol)
   Genes: Acinetobacter_pittii_IEC338SC__.RAST.CDS.749 or Acinetobacter_pittii_IEC338SC__.RAST.CDS.570 or Acinetobacter_pittii_IEC338SC__.RAST.CDS.1012 or Acinetobacter_pittii_IEC338SC__.RAST.CDS.3325 or Acinetobacter_pittii_IEC338SC__.RAST.CDS.1869 or Acinetobacter_pittii_IEC338SC__.RAST.CDS.1353

121. acyl-CoA dehydrogenase (decanoyl-CoA), reversed, EC 1.3.8.7, 1.3.8.8
   trans-Dec-2-enoyl-CoA + H+ + NADH => Decanoyl-CoA (n-C10:0CoA) + NAD+  (cytosol)
   Genes: Acinetobacter_pittii_IEC338SC__.RAST.CDS.3726 or Acinetobacter_pittii_IEC338SC__.RAST.CDS.577 or Acinetobacter_pittii_IEC338SC__.RAST.CDS.2464

122. 3-hydroxyacyl-CoA dehydrogenase (3-oxododecanoyl-CoA), EC 1.1.1.35
   3-Oxododecanoyl-CoA + H+ + NADH <=> (S)-3-Hydroxydodecanoyl-CoA + NAD+  (cytosol)
   Genes: (Acinetobacter_pittii_IEC338SC__.RAST.CDS.1774 or Acinetobacter_pittii_IEC338SC__.RAST.CDS.1874 or Acinetobacter_pittii_IEC338SC__.RAST.CDS.3616 or Acinetobacter_pittii_IEC338SC__.RAST.CDS.2825 or Acinetobacter_pittii_IEC338SC__.RAST.CDS.749) and Acinetobacter_pittii_IEC338SC__.RAST.CDS.3616

123. 3-hydroxyacyl-CoA dehydratase (3-hydroxydodecanoyl-CoA), EC 4.2.1.17
   (S)-3-Hydroxydodecanoyl-CoA <=> trans-Dodec-2-enoyl-CoA + H2O  (cytosol)
   Genes: Acinetobacter_pittii_IEC338SC__.RAST.CDS.3325 or Acinetobacter_pittii_IEC338SC__.RAST.CDS.1869 or Acinetobacter_pittii_IEC338SC__.RAST.CDS.1353 or Acinetobacter_pittii_IEC338SC__.RAST.CDS.749 or Acinetobacter_pittii_IEC338SC__.RAST.CDS.570 or Acinetobacter_pittii_IEC338SC__.RAST.CDS.1012

124. acyl-CoA dehydrogenase (dodecanoyl-CoA), reversed, EC 1.3.8.7, 1.3.8.8
   trans-Dodec-2-enoyl-CoA + H+ + NADH => Dodecanoyl-CoA (n-C12:0CoA) + NAD+  (cytosol)
   Genes: Acinetobacter_pittii_IEC338SC__.RAST.CDS.2464 or Acinetobacter_pittii_IEC338SC__.RAST.CDS.577 or Acinetobacter_pittii_IEC338SC__.RAST.CDS.3726

125. 3-hydroxyacyl-CoA dehydrogenase (3-oxotetradecanoyl-CoA), EC 1.1.1.35
   3-Oxotetradecanoyl-CoA + H+ + NADH <=> (S)-3-Hydroxytetradecanoyl-CoA + NAD+  (cytosol)
   Genes: Acinetobacter_pittii_IEC338SC__.RAST.CDS.3616 and (Acinetobacter_pittii_IEC338SC__.RAST.CDS.749 or Acinetobacter_pittii_IEC338SC__.RAST.CDS.3616 or Acinetobacter_pittii_IEC338SC__.RAST.CDS.2825 or Acinetobacter_pittii_IEC338SC__.RAST.CDS.1874 or Acinetobacter_pittii_IEC338SC__.RAST.CDS.1774)

126. 3-hydroxyacyl-CoA dehydratase (3-hydroxytetradecanoyl-CoA), EC 4.2.1.17
   (S)-3-Hydroxytetradecanoyl-CoA <=> H2O + trans-Tetradec-2-enoyl-CoA  (cytosol)
   Genes: Acinetobacter_pittii_IEC338SC__.RAST.CDS.1869 or Acinetobacter_pittii_IEC338SC__.RAST.CDS.3325 or Acinetobacter_pittii_IEC338SC__.RAST.CDS.1353 or Acinetobacter_pittii_IEC338SC__.RAST.CDS.749 or Acinetobacter_pittii_IEC338SC__.RAST.CDS.570 or Acinetobacter_pittii_IEC338SC__.RAST.CDS.1012

127. acyl-CoA dehydrogenase (tetradecanoyl-CoA), reversed, EC 1.3.8.7, 1.3.8.8
   H+ + NADH + trans-Tetradec-2-enoyl-CoA => NAD+ + Tetradecanoyl-CoA (n-C14:0CoA)  (cytosol)
   Genes: Acinetobacter_pittii_IEC338SC__.RAST.CDS.2464 or Acinetobacter_pittii_IEC338SC__.RAST.CDS.3726 or Acinetobacter_pittii_IEC338SC__.RAST.CDS.577

128. 3-hydroxyacyl-CoA dehydrogenase (3-oxohexadecanoyl-CoA), EC 1.1.1.35
   3-oxopalmitoyl-CoA(4-) + H+ + NADH <=> (S)-3-Hydroxyhexadecanoyl-CoA + NAD+  (cytosol)
   Genes: (Acinetobacter_pittii_IEC338SC__.RAST.CDS.749 or Acinetobacter_pittii_IEC338SC__.RAST.CDS.2825 or Acinetobacter_pittii_IEC338SC__.RAST.CDS.3616 or Acinetobacter_pittii_IEC338SC__.RAST.CDS.1874 or Acinetobacter_pittii_IEC338SC__.RAST.CDS.1774) and Acinetobacter_pittii_IEC338SC__.RAST.CDS.3616

129. 3-hydroxyacyl-CoA dehydratase (3-hydroxyhexadecanoyl-CoA), EC 4.2.1.17
   (S)-3-Hydroxyhexadecanoyl-CoA <=> H2O + trans-Hexadec-2-enoyl-CoA  (cytosol)
   Genes: Acinetobacter_pittii_IEC338SC__.RAST.CDS.570 or Acinetobacter_pittii_IEC338SC__.RAST.CDS.749 or Acinetobacter_pittii_IEC338SC__.RAST.CDS.1012 or Acinetobacter_pittii_IEC338SC__.RAST.CDS.3325 or Acinetobacter_pittii_IEC338SC__.RAST.CDS.1869 or Acinetobacter_pittii_IEC338SC__.RAST.CDS.1353

130. acyl-CoA dehydrogenase (hexadecanoyl-CoA), irreversible, EC 1.3.8.7, 1.3.8.8
   H+ + trans-Hexadec-2-enoyl-CoA + NADH => NAD+ + Palmitoyl-CoA (n-C16:0CoA)  (cytosol)
   Genes: Acinetobacter_pittii_IEC338SC__.RAST.CDS.3726 or Acinetobacter_pittii_IEC338SC__.RAST.CDS.577 or Acinetobacter_pittii_IEC338SC__.RAST.CDS.2464

131. 3-hydroxyadipyl-CoA dehydrogenase (NADH), EC 1.1.1.35
   (3S)-3-Hydroxyadipyl-CoA + NAD+ => H+ + NADH + 3-Oxoadipyl-CoA  (cytosol)
   Genes: Acinetobacter_pittii_IEC338SC__.RAST.CDS.3616 and (Acinetobacter_pittii_IEC338SC__.RAST.CDS.1874 or Acinetobacter_pittii_IEC338SC__.RAST.CDS.1774 or Acinetobacter_pittii_IEC338SC__.RAST.CDS.749 or Acinetobacter_pittii_IEC338SC__.RAST.CDS.2825 or Acinetobacter_pittii_IEC338SC__.RAST.CDS.3616)

Subsystem: Fatty acid synthesis